Organism: Cucumis sativus L.
Source: MapMan bin assignment (PLAZA 5.0)

Genes assigned to this bin (2):
- CsaV3_2G007620
- CsaV3_2G016200

MapMan bin: Protein biosynthesis > organelle machinery > translation initiation > initiation factor (IF-3)
Identifier: 17.7.3.4
Parent bin: Protein biosynthesis > organelle machinery > translation initiation
